superpathway of guanosine nucleotides de novo biosynthesis I

Organism: Aquilegia coerulea
Source: AcoeruleaCyc enzyme list, placed on PMN pathways by enzyme name (computationally predicted pathway/genome database)

Reactions in order:
[guanosine ribonucleotides de novo biosynthesis]
1. IMP + H2O + NAD+ <=> XMP + NADH + H+ (EC 1.1.1.205; IMP-DEHYDROG-RXN)
   enzyme: inosine 5'-monophosphate dehydrogenase, encoded by Aqcoe2G026200
2. XMP + H2O + L-glutamine + ATP => 2 H+ + L-glutamate + GMP + diphosphate + AMP (EC 6.3.5.2; GMP-SYN-GLUT-RXN)
   enzyme: xanthosine-5'-phosphate:L-glutamine amido-ligase (AMP-forming), encoded by Aqcoe2G314300, Aqcoe7G032900
3. ATP + GMP <=> ADP + GDP (EC 2.7.4.8; GUANYL-KIN-RXN)
   enzyme: guanylate kinase, encoded by Aqcoe2G021200, Aqcoe7G017400
4. ATP + GDP => ADP + GTP (EC 2.7.4.6; GDPKIN-RXN)
   no enzyme is linked to this step in the database
[guanosine deoxyribonucleotides de novo biosynthesis I]
5. GDP + a reduced thioredoxin => dGDP + an oxidized thioredoxin + H2O (EC 1.17.4.1; GDPREDUCT-RXN)
   enzyme: ribonucleoside-diphosphate reductase, encoded by Aqcoe5G357200, Aqcoe5G252700, Aqcoe6G043100, Aqcoe1G190300
6. ATP + dGDP => ADP + dGTP (EC 2.7.4.6; DGDPKIN-RXN)
   no enzyme is linked to this step in the database

Genes (9): Aqcoe2G026200, Aqcoe2G314300, Aqcoe7G032900, Aqcoe2G021200, Aqcoe7G017400, Aqcoe5G357200, Aqcoe5G252700, Aqcoe6G043100, Aqcoe1G190300

Identifier: PWY-7228
Pathway class: Purine Nucleotide De Novo Biosynthesis
Sub-pathways: guanosine deoxyribonucleotides de novo biosynthesis I; guanosine ribonucleotides de novo biosynthesis
Linked pathways: IMP -> Inosine-5'-phosphate Biosynthesis
Evidence in the reference record: computational
